# Other glycan degradation - Malurus melanocephalus (red-backed fairy wren)
KEGG pathway mmea00511
Organism: Malurus melanocephalus (red-backed fairy wren) (Eukaryotes > Animals > Birds > Passeriformes)
Derived from the reference map by orthology, which does not show that the pathway is active here.
Class: Metabolism > Glycan biosynthesis and metabolism

Genes:
NEU3 (130585820): sialidase-3 isoform X1 [K12357; EC 3.2.1.18]
NEU4 (130582350): sialidase-4 [K12357; EC 3.2.1.18]
NEU2 (130583183): sialidase-2 [K12357; EC 3.2.1.18]
GLB1 (130580042): beta-galactosidase [K12309; EC 3.2.1.23]
HEXA (130580930): beta-hexosaminidase subunit alpha isoform X1 [K12373; EC 3.2.1.52]
HEXB (130572244): beta-hexosaminidase subunit beta isoform X1 [K12373; EC 3.2.1.52]
130576497: hexosaminidase D-like [K14459; EC 3.2.1.52]
HEXD (130578161): hexosaminidase D isoform X1 [K14459; EC 3.2.1.52]
MAN2C1 (130575069): alpha-mannosidase 2C1 [K01191; EC 3.2.1.24]
MAN2B2 (130573078): epididymis-specific alpha-mannosidase [K12312; EC 3.2.1.24]
MANBA (130584260): beta-mannosidase [K01192; EC 3.2.1.25]
ENGASE (130582018): cytosolic endo-beta-N-acetylglucosaminidase [K01227; EC 3.2.1.96]
FUCA2 (130572847): plasma alpha-L-fucosidase [K01206; EC 3.2.1.51]
FUCA1 (130584009): tissue alpha-L-fucosidase [K01206; EC 3.2.1.51]
AGA (130584897): N(4)-(beta-N-acetylglucosaminyl)-L-asparaginase [K01444; EC 3.5.1.26]
130584659: lysosomal acid glucosylceramidase-like [K01201; EC 3.2.1.45]
130584662: lysosomal acid glucosylceramidase-like isoform X1 [K01201; EC 3.2.1.45]
130584665: lysosomal acid glucosylceramidase-like [K01201; EC 3.2.1.45]
GBA2 (130575593): non-lysosomal glucosylceramidase [K17108; EC 3.2.1.45]
